UDP-alpha-D-glucuronate biosynthesis in Pantoea rodasii

Class: Nucleotide-sugar biosynthesis. Proteins placed by automatic annotation (unreviewed entries).

Sub-pathway: UDP-alpha-D-glucuronate from UDP-alpha-D-glucose
Step 1 of 1: UDP-glucose 6-dehydrogenase (EC 1.1.1.22). Genes: PRCB_05155 (A0A2M9WF25)
  UDP-alpha-D-glucose + 2 NAD(+) + H2O = UDP-alpha-D-glucuronate + 2 NADH + 3 H(+) [RHEA:23596]
